# Peroxisomal NADH pyrophosphatase NUDT12 (Nudix (Nucleoside diphosphate linked moiety X)-type motif 12 (Predicted), Nudt12, UniProt D4A2H8)

Organism: Rattus norvegicus

## Reactions catalysed
NAD + Water => Nicotinamide ribotide + Adenosine monophosphate
Nicotinic acid adenine dinucleotide + Water => Nicotinic acid mononucleotide + Adenosine monophosphate
Nicotinic acid adenine dinucleotide + Water => 2 Nicotinic acid mononucleotide